Organism: Brassica oleracea
Source: PlantRegMap
Method: promoter motif matches that lie in conserved elements or pass the FunTFBS conservation filter

Targets with a functional binding site (FunTFBS) (518):
LOC106315538, LOC106305833, LOC106306735, LOC106333944, LOC106324925, LOC106342604, LOC106328655, LOC106324554, LOC106327041, LOC106342620, LOC106333688, LOC106343961, LOC106331497, LOC106319098, LOC106333589, LOC106333200, LOC106294980, LOC106314194, LOC106342477, LOC106335115, LOC106313217, LOC106335910, LOC106327604, LOC106325107, LOC106340287,
LOC106294922, LOC106300727, LOC106312457, LOC106312528, LOC106307308, LOC106327550, LOC106312759, LOC106317587, LOC106320541, LOC106316642, LOC106337377, LOC106317832, LOC106313840, LOC106299558, LOC106302151, LOC106336641, LOC106315941, LOC106306492, LOC106311715, LOC106325740, LOC106310593, LOC106343675, LOC106335287, LOC106307442, LOC106324994,
LOC106318902, LOC106292581, LOC106309958, LOC106312498, LOC106316541, LOC106335144, LOC106292904, LOC106325814, LOC106300550, LOC106311616, LOC106334604, LOC106300795, LOC106311716, LOC106343506, LOC106298541, LOC106302274, LOC106306612, LOC106295910, LOC106295862, LOC106322896, LOC106338090, LOC106331466, LOC106312445, LOC106329662, LOC106306355,
LOC106301599, LOC106333267, LOC106317750, LOC106296276, LOC106331437, LOC106343173, LOC106328266, LOC106335000, LOC106298626, LOC106334950, LOC106312743, LOC106309735, LOC106341447, LOC106298131, LOC106312610, LOC106307951, LOC106329417, LOC106312690, LOC106326347, LOC106309354, LOC106343283, LOC106318942, LOC106307429, LOC106334576, LOC106309565,
LOC106305933, LOC106311735, LOC106305068, LOC106338648, LOC106306852, LOC106342341, LOC106300387, LOC106335484, LOC106327996, LOC106343760, LOC106336327, LOC106319597, LOC106301827, LOC106295142, LOC106332750, LOC106335667, LOC106319085, LOC106319292, LOC106336411, LOC106296723, LOC106318882, LOC106300845, LOC106304358, LOC106324982, LOC106332965,
LOC106319244, LOC106319166, LOC106304721, LOC106340888, LOC106301204, LOC106300717, LOC106310130, LOC106325614, LOC106293044, LOC106342172, LOC106308236, LOC106335605, LOC106333613, LOC106335003, LOC106299969, LOC106303892, LOC106307696, LOC106311363, LOC106342086, LOC106305775, LOC106306452, LOC106320201, LOC106329002, LOC106324619, LOC106307274,
LOC106319605, LOC106339435, LOC106300656, LOC106322457, LOC106340191, LOC106336228, LOC106313020, LOC106319375, LOC106318818, LOC106342208, LOC106336004, LOC106318781, LOC106312217, LOC106335999, LOC106334373, LOC106309515, LOC106334580, LOC106312614, LOC106298262, LOC106342621, LOC106319462, LOC106294742, LOC106331441, LOC106295528, LOC106324693,
LOC106316495, LOC106312333, LOC106339203, LOC106318979, LOC106333517, LOC106306261, LOC106304366, LOC106317841, LOC106312516, LOC106319547, LOC106336999, LOC106295961, LOC106342192, LOC106316856, LOC106326202, LOC106308094, LOC106326843, LOC106309639, LOC106330975, LOC106315445, LOC106294391, LOC106332058, LOC106333750, LOC106342829, LOC106335456,
LOC106335140, LOC106327541, LOC106312221, LOC106310297, LOC106300566, LOC106312971, LOC106331484, LOC106339487, LOC106333015, LOC106324136, LOC106301368, LOC106341926, LOC106301832, LOC106295201, LOC106294034, LOC106313518, LOC106317201, LOC106319008, LOC106294817, LOC106325729, LOC106311275, LOC106326982, LOC106304918, LOC106308015, LOC106317621,
LOC106318791, LOC106325142, LOC106318207, LOC106302270, LOC106313392, LOC106328110, LOC106324679, LOC106331236, LOC106332447, LOC106339881, LOC106301588, LOC106302821, LOC106332460, LOC106327095, LOC106342959, LOC106306790, LOC106331347, LOC106301539, LOC106307913, LOC106335653, LOC106334909, LOC106316459, LOC106315753, LOC106332354, LOC106328606,
LOC106328389, LOC106343574, LOC106297028, LOC106298936, LOC106334963, LOC106311808, LOC106300899, LOC106292576, LOC106320012, LOC106307460, LOC106313586, LOC106296514, LOC106327707, LOC106324552, LOC106297734, LOC106297131, LOC106343928, LOC106341713, LOC106295493, LOC106296983, LOC106301362, LOC106327505, LOC106301748, LOC106328909, LOC106336301,
LOC106326181, LOC106305671, LOC106312388, LOC106341950, LOC106344323, LOC106305158, LOC106296960, LOC106300674, LOC106312389, LOC106331628, LOC106320508, LOC106331487, LOC106343520, LOC106300805, LOC106325605, LOC106322439, LOC106329375, LOC106325161, LOC106294801, LOC106320163, LOC106300363, LOC106343273, LOC106325073, LOC106294774, LOC106342692,
LOC106311933, LOC106312727, LOC106295441, LOC106312258, LOC106306952, LOC106327851, LOC106320972, LOC106313066, LOC106313206, TRNAY-GUA, LOC106318099, LOC106318181, LOC106319309, LOC106317063, LOC106335988, LOC106331176, LOC106295198, LOC106306192, LOC106319934, LOC106304329, LOC106314699, LOC106335124, LOC106313600, LOC106337167, LOC106313508,
LOC106317811, LOC106295077, LOC106305480, LOC106316243, LOC106318872, LOC106334660, LOC106319080, LOC106300182, LOC106335355, LOC106335042, LOC106311882, LOC106342768, LOC106305864, LOC106332074, LOC106300466, LOC106337433, LOC106319936, LOC106342603, LOC106343741, LOC106311572, LOC106293291, LOC106320971, LOC106334800, LOC106299438, LOC106303566,
LOC106327532, LOC106306585, LOC106340477, LOC106318807, LOC106307088, LOC106310505, LOC106337881, LOC106312444, LOC106343945, LOC106318712, LOC106307695, LOC106310148, LOC106301756, LOC106299175, LOC106314959, LOC106335544, LOC106294016, LOC106319761, LOC106318868, LOC106313966, LOC106312985, LOC106322958, LOC106319782, LOC106342202, LOC106312407,
LOC106331697, LOC106310959, LOC106305865, LOC106334941, LOC106333726, LOC106317810, LOC106294951, LOC106292819, LOC106336393, LOC106315775, LOC106327844, LOC106317849, LOC106328772, LOC106328899, LOC106322859, LOC106341865, LOC106320836, LOC106292482, LOC106335225, LOC106323637, LOC106314248, LOC106339571, LOC106295075, LOC106335896, LOC106317923,
LOC106331934, LOC106305668, LOC106306851, LOC106323692, LOC106306359, LOC106331713, LOC106313146, LOC106337536, LOC106316987, LOC106301392, LOC106337346, LOC106312998, LOC106311117, LOC106314779, LOC106322802, LOC106326670, LOC106295567, LOC106312732, LOC106315692, LOC106312794, LOC106307390, LOC106312044, LOC106342372, LOC106300160, LOC106320623,
LOC106312648, LOC106300011, LOC106321350, LOC106298579, LOC106315423, LOC106342892, LOC106319021, LOC106333670, LOC106305364, LOC106299821, LOC106335662, LOC106324633, LOC106312482, LOC106329247, LOC106301485, LOC106306613, LOC106324841, LOC106319340, LOC106294235, LOC106342085, LOC106307340, LOC106300672, LOC106318097, LOC106319224, LOC106326313,
LOC106304509, LOC106305831, LOC106293072, LOC106332348, LOC106300963, LOC106324953, LOC106320172, LOC106300386, LOC106307082, LOC106322872, LOC106343999, LOC106307039, LOC106311847, LOC106335116, LOC106335990, LOC106327819, LOC106311696, LOC106316415, LOC106327419, LOC106333272, LOC106334446, LOC106328029, LOC106315861, LOC106309648, LOC106321351,
LOC106322469, LOC106301959, LOC106301113, LOC106311568, LOC106309771, LOC106335688, LOC106328049, LOC106300403, LOC106328738, LOC106316836, LOC106331927, LOC106335886, LOC106331971, LOC106296569, LOC106312640, LOC106305542, LOC106331360, LOC106322455, LOC106304934, LOC106306722, LOC106306615, LOC106297083, LOC106306038, LOC106342520, LOC106317809,
LOC106300458, LOC106306668, LOC106317924, LOC106312530, LOC106326932, LOC106302397, LOC106335380, LOC106296882, LOC106311654, LOC106316351, LOC106306353, LOC106335846, LOC106321043, LOC106299502, LOC106296042, LOC106295935, LOC106312485, LOC106318281

Targets with a motif in a conserved element (766):
LOC106292302, LOC106292331, LOC106292446, LOC106292465, LOC106292526, LOC106292554, LOC106292604, LOC106292607, LOC106292681, LOC106292732, LOC106292808, LOC106292831, LOC106293078, LOC106293207, LOC106293225, LOC106293363, LOC106293416, LOC106293586, LOC106293639, LOC106293676, LOC106293696, LOC106293715, LOC106293819, LOC106294091, LOC106294101,
LOC106294117, LOC106294267, LOC106294301, LOC106294334, LOC106294403, LOC106294512, LOC106294522, LOC106294529, LOC106294574, LOC106294585, LOC106294587, LOC106294634, LOC106294667, LOC106294785, LOC106294936, LOC106294988, LOC106295090, LOC106295195, LOC106295347, LOC106295546, LOC106295560, LOC106295586, LOC106295589, LOC106295693, LOC106295707,
LOC106295842, LOC106295851, LOC106295870, LOC106295895, LOC106295948, LOC106295952, LOC106296026, LOC106296040, LOC106296048, LOC106296088, LOC106296093, LOC106296127, LOC106296183, LOC106296200, LOC106296317, LOC106296322, LOC106296417, LOC106296431, LOC106296500, LOC106296526, LOC106296556, LOC106296590, LOC106296599, LOC106296658, LOC106296662,
LOC106296859, LOC106296883, LOC106296897, LOC106296928, LOC106297008, LOC106297080, LOC106297084, LOC106297090, LOC106297175, LOC106297402, LOC106297709, LOC106297737, LOC106297867, LOC106297984, LOC106298090, LOC106298148, LOC106298157, LOC106298254, LOC106298326, LOC106298370, LOC106298378, LOC106298408, LOC106298623, LOC106298686, LOC106298693,
LOC106298722, LOC106298737, LOC106299053, LOC106299088, LOC106299109, LOC106299167, LOC106299251, LOC106299267, LOC106299412, LOC106299445, LOC106299470, LOC106299530, LOC106299908, LOC106299911, LOC106299983, LOC106299984, LOC106300037, LOC106300078, LOC106300127, LOC106300130, LOC106300193, LOC106300204, LOC106300240, LOC106300315, LOC106300469,
LOC106300471, LOC106300544, LOC106300591, LOC106300608, LOC106300677, LOC106300716, LOC106300739, LOC106300740, LOC106300775, LOC106301069, LOC106301089, LOC106301100, LOC106301220, LOC106301231, LOC106301234, LOC106301241, LOC106301297, LOC106301378, LOC106301431, LOC106301528, LOC106301561, LOC106301613, LOC106301632, LOC106301711, LOC106301757,
LOC106301818, LOC106301888, LOC106301914, LOC106301973, LOC106302062, LOC106302102, LOC106302307, LOC106302334, LOC106302756, LOC106302757, LOC106303030, LOC106303311, LOC106303333, LOC106303350, LOC106303429, LOC106303480, LOC106303506, LOC106303512, LOC106303527, LOC106303589, LOC106303632, LOC106303831, LOC106303859, LOC106303936, LOC106304073,
LOC106304079, LOC106304151, LOC106304152, LOC106304255, LOC106304317, LOC106304318, LOC106304524, LOC106304630, LOC106304757, LOC106304769, LOC106304872, LOC106304915, LOC106305198, LOC106305267, LOC106305378, LOC106305472, LOC106305478, LOC106305605, LOC106305626, LOC106305694, LOC106305707, LOC106305728, LOC106305730, LOC106305801, LOC106305842,
LOC106305856, LOC106306014, LOC106306022, LOC106306024, LOC106306055, LOC106306099, LOC106306128, LOC106306129, LOC106306130, LOC106306146, LOC106306166, LOC106306278, LOC106306581, LOC106306589, LOC106306880, LOC106306910, LOC106307007, LOC106307037, LOC106307043, LOC106307069, LOC106307162, LOC106307178, LOC106307272, LOC106307344, LOC106307427,
LOC106307461, LOC106307467, LOC106307530, LOC106307649, LOC106307674, LOC106307717, LOC106307757, LOC106307763, LOC106307766, LOC106307861, LOC106307953, LOC106307972, LOC106307983, LOC106308027, LOC106308060, LOC106308099, LOC106308283, LOC106308314, LOC106308369, LOC106308817, LOC106308867, LOC106308903, LOC106309093, LOC106309211, LOC106309214,
LOC106309337, LOC106309370, LOC106309409, LOC106309448, LOC106309479, LOC106309606, LOC106309608, LOC106309659, LOC106309668, LOC106309671, LOC106309673, LOC106309702, LOC106309716, LOC106309768, LOC106309787, LOC106309907, LOC106309917, LOC106309928, LOC106310021, LOC106310049, LOC106310131, LOC106310246, LOC106310273, LOC106310280, LOC106310504,
LOC106310530, LOC106310536, LOC106310618, LOC106310705, LOC106310772, LOC106310806, LOC106310887, LOC106310890, LOC106310901, LOC106310983, LOC106311071, LOC106311087, LOC106311181, LOC106311299, LOC106311405, LOC106311433, LOC106311520, LOC106311590, LOC106311628, LOC106311680, LOC106311758, LOC106311809, LOC106311823, LOC106311841, LOC106311865,
LOC106311919, LOC106311936, LOC106311999, LOC106312019, LOC106312049, LOC106312097, LOC106312114, LOC106312176, LOC106312289, LOC106312360, LOC106312394, LOC106312420, LOC106312423, LOC106312449, LOC106313033, LOC106313164, LOC106313176, LOC106313290, LOC106313330, LOC106313341, LOC106313375, LOC106313428, LOC106313487, LOC106313661, LOC106313693,
LOC106313805, LOC106313905, LOC106313949, LOC106313960, LOC106314003, LOC106314058, LOC106314147, LOC106314152, LOC106314173, LOC106314307, LOC106314828, LOC106314977, LOC106315119, LOC106315298, LOC106315315, LOC106315373, LOC106315491, LOC106315531, LOC106315587, LOC106315599, LOC106315610, LOC106315614, LOC106315702, LOC106315801, LOC106315918,
LOC106315958, LOC106316040, LOC106316100, LOC106316136, LOC106316160, LOC106316209, LOC106316259, LOC106316433, LOC106316451, LOC106316452, LOC106316613, LOC106316680, LOC106316700, LOC106316763, LOC106316835, LOC106316858, LOC106316901, LOC106317027, LOC106317035, LOC106317086, LOC106317133, LOC106317157, LOC106317179, LOC106317535, LOC106317574,
LOC106317681, LOC106317716, LOC106317729, LOC106317759, LOC106317875, LOC106317886, LOC106317918, LOC106317949, LOC106317950, LOC106318021, LOC106318085, LOC106318115, LOC106318123, LOC106318237, LOC106318242, LOC106318372, LOC106318375, LOC106318477, LOC106318478, LOC106318523, LOC106318593, LOC106318628, LOC106318631, LOC106318643, LOC106318731,
LOC106318782, LOC106318792, LOC106318911, LOC106318924, LOC106318941, LOC106318978, LOC106319014, LOC106319024, LOC106319038, LOC106319136, LOC106319139, LOC106319141, LOC106319200, LOC106319434, LOC106319450, LOC106319459, LOC106319482, LOC106319484, LOC106319515, LOC106319555, LOC106319601, LOC106319732, LOC106319754, LOC106319799, LOC106319833,
LOC106319991, LOC106320067, LOC106320214, LOC106320215, LOC106320255, LOC106320416, LOC106321171, LOC106321229, LOC106321252, LOC106321254, LOC106321604, LOC106321854, LOC106322443, LOC106322524, LOC106322561, LOC106322580, LOC106322652, LOC106322679, LOC106322684, LOC106322720, LOC106322765, LOC106322832, LOC106322945, LOC106322985, LOC106323145,
LOC106323248, LOC106323362, LOC106323377, LOC106323463, LOC106323525, LOC106323529, LOC106323640, LOC106323649, LOC106323702, LOC106324184, LOC106324278, LOC106324578, LOC106324589, LOC106324638, LOC106324669, LOC106324700, LOC106324718, LOC106324766, LOC106324785, LOC106324924, LOC106324987, LOC106325049, LOC106325066, LOC106325088, LOC106325155,
LOC106325179, LOC106325180, LOC106325350, LOC106325377, LOC106325431, LOC106325599, LOC106325603, LOC106325714, LOC106325765, LOC106325863, LOC106325975, LOC106326101, LOC106326283, LOC106326414, LOC106326442, LOC106326637, LOC106326726, LOC106326755, LOC106326822, LOC106326940, LOC106327125, LOC106327171, LOC106327173, LOC106327177, LOC106327179,
LOC106327333, LOC106327367, LOC106327426, LOC106327440, LOC106327476, LOC106327492, LOC106327508, LOC106327525, LOC106327638, LOC106327656, LOC106327673, LOC106327706, LOC106327757, LOC106327772, LOC106327792, LOC106327820, LOC106327861, LOC106327931, LOC106327933, LOC106327960, LOC106328079, LOC106328123, LOC106328360, LOC106328366, LOC106328374,
LOC106328387, LOC106328437, LOC106328486, LOC106328605, LOC106328646, LOC106328670, LOC106328679, LOC106328728, LOC106328745, LOC106328825, LOC106328933, LOC106328936, LOC106329018, LOC106329047, LOC106329080, LOC106329091, LOC106329109, LOC106329137, LOC106329336, LOC106329344, LOC106329366, LOC106329374, LOC106329414, LOC106329482, LOC106329553,
LOC106329726, LOC106329763, LOC106329963, LOC106330047, LOC106330091, LOC106330189, LOC106330241, LOC106330776, LOC106330828, LOC106331307, LOC106331397, LOC106331515, LOC106331570, LOC106331678, LOC106331714, LOC106331863, LOC106331923, LOC106332078, LOC106332144, LOC106332152, LOC106332207, LOC106332224, LOC106332294, LOC106332320, LOC106332389,
LOC106332544, LOC106332600, LOC106332614, LOC106332649, LOC106332703, LOC106332741, LOC106332831, LOC106332881, LOC106332951, LOC106332968, LOC106333028, LOC106333048, LOC106333081, LOC106333234, LOC106333332, LOC106333467, LOC106333587, LOC106333710, LOC106334089, LOC106334270, LOC106334279, LOC106334282, LOC106334351, LOC106334397, LOC106334533,
LOC106334536, LOC106334731, LOC106334756, LOC106334789, LOC106334804, LOC106334815, LOC106334874, LOC106334907, LOC106334998, LOC106335043, LOC106335069, LOC106335141, LOC106335147, LOC106335339, LOC106335515, LOC106335543, LOC106335631, LOC106335645, LOC106335679, LOC106335773, LOC106335780, LOC106335808, LOC106335809, LOC106335824, LOC106335887,
LOC106336017, LOC106336073, LOC106336201, LOC106336218, LOC106336221, LOC106336278, LOC106336351, LOC106336421, LOC106336452, LOC106336463, LOC106336466, LOC106336501, LOC106336504, LOC106336515, LOC106336523, LOC106336550, LOC106336652, LOC106336655, LOC106336656, LOC106336796, LOC106336797, LOC106336816, LOC106336883, LOC106337010, LOC106337024,
LOC106337040, LOC106337042, LOC106337068, LOC106337191, LOC106337265, LOC106337345, LOC106337498, LOC106337589, LOC106337625, LOC106337641, LOC106337695, LOC106337701, LOC106337767, LOC106337951, LOC106338061, LOC106338063, LOC106338170, LOC106338414, LOC106338723, LOC106338799, LOC106338806, LOC106338945, LOC106338946, LOC106339311, LOC106339361,
LOC106339471, LOC106339479, LOC106339507, LOC106339670, LOC106339698, LOC106339703, LOC106339832, LOC106339841, LOC106339879, LOC106339903, LOC106339923, LOC106339976, LOC106339986, LOC106339991, LOC106340045, LOC106340148, LOC106340377, LOC106340413, LOC106340787, LOC106340824, LOC106341030, LOC106341323, LOC106341397, LOC106341528, LOC106341597,
LOC106341598, LOC106341636, LOC106341658, LOC106341709, LOC106341799, LOC106341988, LOC106342025, LOC106342039, LOC106342071, LOC106342094, LOC106342281, LOC106342314, LOC106342365, LOC106342434, LOC106342457, LOC106342478, LOC106342556, LOC106342573, LOC106342596, LOC106342672, LOC106342772, LOC106342833, LOC106342846, LOC106342860, LOC106342901,
LOC106342931, LOC106342958, LOC106342972, LOC106343017, LOC106343046, LOC106343086, LOC106343120, LOC106343316, LOC106343391, LOC106343429, LOC106343430, LOC106343431, LOC106343566, LOC106343578, LOC106343589, LOC106343610, LOC106343655, LOC106343717, LOC106343751, LOC106343799, LOC106343857, LOC106343878, LOC106343903, LOC106343954, LOC106343965,
LOC106344064, LOC106344133, LOC106344193, LOC106344473, LOC106344769, LOC106344830, LOC106344848, LOC106344982, LOC106345060, rrn5, TRNAD-GUC, TRNAF-GAA, TRNAH-GUG, TRNAK-UUU, TRNAL-AAG, TRNAR-CCG

Regulon: LOC106294616 targets
Product: transcription factor BPE-like
